Organism: Punica granatum
Source: MapMan bin assignment (PLAZA 5.0)

Genes assigned to this bin (1):
- PGR102G3344

MapMan bin: RNA biosynthesis > organelle machinery > RNA polymerase activities > plastid-encoded RNA polymerase (PEP) complex > essential co-factor components > component PAP5/TAC12
Identifier: 15.6.1.2.2.5
Parent bin: RNA biosynthesis > organelle machinery > RNA polymerase activities > plastid-encoded RNA polymerase (PEP) complex > essential co-factor components
